Regulon: Phvul.007G015000 targets
Species: Phaseolus vulgaris
Database: PlantRegMap
Method: promoter scan with the factor's binding motif, no further support

Genes with the motif in their promoter (780):
Phvul.001G002700, Phvul.001G005200, Phvul.001G006700, Phvul.001G009900, Phvul.001G013300, Phvul.001G013400, Phvul.001G016100, Phvul.001G021200, Phvul.001G022000, Phvul.001G024300, Phvul.001G025100, Phvul.001G028200, Phvul.001G031900, Phvul.001G032900, Phvul.001G033500, Phvul.001G035200, Phvul.001G041400, Phvul.001G045400, Phvul.001G049400, Phvul.001G058000, Phvul.001G058900, Phvul.001G067400, Phvul.001G074300, Phvul.001G079600, Phvul.001G085200,
Phvul.001G086700, Phvul.001G087800, Phvul.001G093800, Phvul.001G094600, Phvul.001G100400, Phvul.001G101000, Phvul.001G103700, Phvul.001G106800, Phvul.001G108500, Phvul.001G109200, Phvul.001G111400, Phvul.001G118600, Phvul.001G123600, Phvul.001G126100, Phvul.001G129000, Phvul.001G132600, Phvul.001G142000, Phvul.001G142100, Phvul.001G144600, Phvul.001G144900, Phvul.001G155900, Phvul.001G164900, Phvul.001G167400, Phvul.001G169000, Phvul.001G171400,
Phvul.001G171700, Phvul.001G177300, Phvul.001G178200, Phvul.001G185200, Phvul.001G190400, Phvul.001G196200, Phvul.001G203000, Phvul.001G210600, Phvul.001G213500, Phvul.001G218100, Phvul.001G221900, Phvul.001G223100, Phvul.001G229500, Phvul.001G230300, Phvul.001G231200, Phvul.001G234600, Phvul.001G237900, Phvul.001G240400, Phvul.001G243300, Phvul.001G258100, Phvul.001G259900, Phvul.001G265000, Phvul.001G268300, Phvul.002G007000, Phvul.002G011600,
Phvul.002G012800, Phvul.002G014400, Phvul.002G016100, Phvul.002G031800, Phvul.002G031900, Phvul.002G041700, Phvul.002G045600, Phvul.002G046800, Phvul.002G048000, Phvul.002G054000, Phvul.002G054100, Phvul.002G056300, Phvul.002G058700, Phvul.002G058800, Phvul.002G061200, Phvul.002G062000, Phvul.002G062300, Phvul.002G063900, Phvul.002G065500, Phvul.002G069900, Phvul.002G070900, Phvul.002G072000, Phvul.002G073600, Phvul.002G078800, Phvul.002G079200,
Phvul.002G083100, Phvul.002G083200, Phvul.002G083600, Phvul.002G086700, Phvul.002G091800, Phvul.002G093900, Phvul.002G094000, Phvul.002G096300, Phvul.002G103300, Phvul.002G105100, Phvul.002G109000, Phvul.002G110600, Phvul.002G112600, Phvul.002G112800, Phvul.002G116600, Phvul.002G121700, Phvul.002G122300, Phvul.002G123300, Phvul.002G124800, Phvul.002G125000, Phvul.002G127000, Phvul.002G130200, Phvul.002G131500, Phvul.002G131900, Phvul.002G141500,
Phvul.002G146100, Phvul.002G148300, Phvul.002G149800, Phvul.002G152300, Phvul.002G161300, Phvul.002G162600, Phvul.002G163900, Phvul.002G170900, Phvul.002G178300, Phvul.002G184000, Phvul.002G197800, Phvul.002G203100, Phvul.002G210200, Phvul.002G214400, Phvul.002G216600, Phvul.002G221100, Phvul.002G222600, Phvul.002G224900, Phvul.002G227000, Phvul.002G227600, Phvul.002G227900, Phvul.002G233100, Phvul.002G240400, Phvul.002G245400, Phvul.002G246900,
Phvul.002G248500, Phvul.002G249200, Phvul.002G262300, Phvul.002G262400, Phvul.002G264700, Phvul.002G269400, Phvul.002G272400, Phvul.002G272800, Phvul.002G273700, Phvul.002G275000, Phvul.002G286800, Phvul.002G290100, Phvul.002G290900, Phvul.002G295600, Phvul.002G303400, Phvul.002G309000, Phvul.002G318100, Phvul.002G324100, Phvul.002G327700, Phvul.002G327900, Phvul.002G331900, Phvul.003G006800, Phvul.003G015000, Phvul.003G020300, Phvul.003G029500,
Phvul.003G031500, Phvul.003G034400, Phvul.003G038300, Phvul.003G039200, Phvul.003G047400, Phvul.003G047600, Phvul.003G056500, Phvul.003G061100, Phvul.003G068000, Phvul.003G074600, Phvul.003G076900, Phvul.003G082100, Phvul.003G082600, Phvul.003G082900, Phvul.003G084200, Phvul.003G091200, Phvul.003G093200, Phvul.003G098900, Phvul.003G100900, Phvul.003G104600, Phvul.003G114500, Phvul.003G115700, Phvul.003G115800, Phvul.003G116000, Phvul.003G119000,
Phvul.003G126200, Phvul.003G126300, Phvul.003G134100, Phvul.003G139500, Phvul.003G141200, Phvul.003G141500, Phvul.003G149300, Phvul.003G165900, Phvul.003G167100, Phvul.003G167800, Phvul.003G167900, Phvul.003G178500, Phvul.003G181400, Phvul.003G183300, Phvul.003G184000, Phvul.003G191300, Phvul.003G195000, Phvul.003G199200, Phvul.003G199400, Phvul.003G199500, Phvul.003G202300, Phvul.003G208600, Phvul.003G209500, Phvul.003G213900, Phvul.003G227700,
Phvul.003G233900, Phvul.003G236000, Phvul.003G239100, Phvul.003G240100, Phvul.003G241200, Phvul.003G242600, Phvul.003G244000, Phvul.003G244100, Phvul.003G246700, Phvul.003G250000, Phvul.003G254600, Phvul.003G264700, Phvul.003G265700, Phvul.003G265900, Phvul.003G266500, Phvul.003G267000, Phvul.003G270900, Phvul.003G272500, Phvul.003G282000, Phvul.003G286600, Phvul.003G294800, Phvul.003G295400, Phvul.003G295600, Phvul.003G295700, Phvul.003G296200,
Phvul.004G002600, Phvul.004G005600, Phvul.004G005900, Phvul.004G006100, Phvul.004G006600, Phvul.004G007300, Phvul.004G007900, Phvul.004G008400, Phvul.004G008700, Phvul.004G008900, Phvul.004G009300, Phvul.004G009800, Phvul.004G012800, Phvul.004G013000, Phvul.004G013300, Phvul.004G015700, Phvul.004G016000, Phvul.004G022100, Phvul.004G028300, Phvul.004G036600, Phvul.004G036800, Phvul.004G037600, Phvul.004G044300, Phvul.004G047000, Phvul.004G053600,
Phvul.004G057800, Phvul.004G058100, Phvul.004G059200, Phvul.004G064200, Phvul.004G066200, Phvul.004G069500, Phvul.004G070600, Phvul.004G075300, Phvul.004G080700, Phvul.004G086500, Phvul.004G087500, Phvul.004G091100, Phvul.004G094100, Phvul.004G097000, Phvul.004G103500, Phvul.004G105500, Phvul.004G111400, Phvul.004G116700, Phvul.004G119000, Phvul.004G121200, Phvul.004G125500, Phvul.004G132800, Phvul.004G139900, Phvul.004G140700, Phvul.004G141900,
Phvul.004G147800, Phvul.004G147900, Phvul.004G149000, Phvul.004G150500, Phvul.004G160100, Phvul.004G165800, Phvul.004G177000, Phvul.005G002100, Phvul.005G004900, Phvul.005G005100, Phvul.005G016500, Phvul.005G024300, Phvul.005G025200, Phvul.005G035900, Phvul.005G040700, Phvul.005G046800, Phvul.005G053500, Phvul.005G057600, Phvul.005G062100, Phvul.005G065300, Phvul.005G070500, Phvul.005G073100, Phvul.005G075500, Phvul.005G076000, Phvul.005G076400,
Phvul.005G086300, Phvul.005G089400, Phvul.005G089700, Phvul.005G093000, Phvul.005G100600, Phvul.005G101600, Phvul.005G102400, Phvul.005G103100, Phvul.005G103800, Phvul.005G104500, Phvul.005G105200, Phvul.005G106600, Phvul.005G107800, Phvul.005G108700, Phvul.005G115500, Phvul.005G133700, Phvul.005G137700, Phvul.005G139100, Phvul.005G141500, Phvul.005G147400, Phvul.005G150800, Phvul.005G153400, Phvul.005G155200, Phvul.005G156200, Phvul.005G157400,
Phvul.005G157600, Phvul.005G163200, Phvul.005G166900, Phvul.005G167900, Phvul.005G172000, Phvul.005G172300, Phvul.005G178100, Phvul.005G181100, Phvul.005G181400, Phvul.005G181900, Phvul.005G183200, Phvul.006G006100, Phvul.006G011000, Phvul.006G014500, Phvul.006G015300, Phvul.006G016900, Phvul.006G040600, Phvul.006G043100, Phvul.006G043900, Phvul.006G046000, Phvul.006G049200, Phvul.006G053200, Phvul.006G055500, Phvul.006G058700, Phvul.006G063400,
Phvul.006G063700, Phvul.006G064500, Phvul.006G069600, Phvul.006G080600, Phvul.006G082700, Phvul.006G087300, Phvul.006G093300, Phvul.006G094000, Phvul.006G106200, Phvul.006G107600, Phvul.006G110900, Phvul.006G122500, Phvul.006G125600, Phvul.006G129700, Phvul.006G130100, Phvul.006G131000, Phvul.006G134300, Phvul.006G146300, Phvul.006G147100, Phvul.006G148800, Phvul.006G151200, Phvul.006G152600, Phvul.006G156300, Phvul.006G158900, Phvul.006G164100,
Phvul.006G164700, Phvul.006G165200, Phvul.006G166900, Phvul.006G168600, Phvul.006G173100, Phvul.006G177300, Phvul.006G182100, Phvul.006G183300, Phvul.006G183600, Phvul.006G184800, Phvul.006G185600, Phvul.006G189800, Phvul.006G190600, Phvul.006G196400, Phvul.006G199000, Phvul.006G201400, Phvul.006G202500, Phvul.006G208300, Phvul.006G208800, Phvul.006G215500, Phvul.006G216100, Phvul.006G218700, Phvul.006G222100, Phvul.007G007200, Phvul.007G008100,
Phvul.007G008900, Phvul.007G011600, Phvul.007G014300, Phvul.007G016600, Phvul.007G018000, Phvul.007G019900, Phvul.007G025000, Phvul.007G028800, Phvul.007G029500, Phvul.007G042500, Phvul.007G052800, Phvul.007G055000, Phvul.007G055200, Phvul.007G058600, Phvul.007G072100, Phvul.007G075600, Phvul.007G092300, Phvul.007G096300, Phvul.007G100000, Phvul.007G102300, Phvul.007G104500, Phvul.007G113000, Phvul.007G113100, Phvul.007G116500, Phvul.007G123600,
Phvul.007G127500, Phvul.007G137000, Phvul.007G140700, Phvul.007G148500, Phvul.007G151400, Phvul.007G153200, Phvul.007G153700, Phvul.007G154200, Phvul.007G162800, Phvul.007G163000, Phvul.007G164300, Phvul.007G166100, Phvul.007G179800, Phvul.007G180400, Phvul.007G182100, Phvul.007G183800, Phvul.007G198900, Phvul.007G200000, Phvul.007G201400, Phvul.007G206200, Phvul.007G209100, Phvul.007G211200, Phvul.007G211500, Phvul.007G213400, Phvul.007G221200,
Phvul.007G224500, Phvul.007G224700, Phvul.007G226700, Phvul.007G242900, Phvul.007G243600, Phvul.007G252600, Phvul.007G257800, Phvul.007G258000, Phvul.007G260600, Phvul.007G260700, Phvul.007G261400, Phvul.007G264900, Phvul.007G268600, Phvul.007G272800, Phvul.007G278000, Phvul.007G280800, Phvul.007G281200, Phvul.008G000100, Phvul.008G006000, Phvul.008G006100, Phvul.008G008200, Phvul.008G015500, Phvul.008G015600, Phvul.008G025000, Phvul.008G025300,
Phvul.008G034100, Phvul.008G034600, Phvul.008G035700, Phvul.008G036600, Phvul.008G037300, Phvul.008G047000, Phvul.008G054200, Phvul.008G062700, Phvul.008G068800, Phvul.008G070100, Phvul.008G074400, Phvul.008G088500, Phvul.008G090700, Phvul.008G091900, Phvul.008G101900, Phvul.008G106200, Phvul.008G108600, Phvul.008G112600, Phvul.008G114000, Phvul.008G116000, Phvul.008G117800, Phvul.008G123200, Phvul.008G124600, Phvul.008G129000, Phvul.008G130700,
Phvul.008G132500, Phvul.008G134900, Phvul.008G136100, Phvul.008G136200, Phvul.008G137800, Phvul.008G143900, Phvul.008G147300, Phvul.008G150200, Phvul.008G159000, Phvul.008G159100, Phvul.008G165000, Phvul.008G169900, Phvul.008G170900, Phvul.008G175700, Phvul.008G176100, Phvul.008G176500, Phvul.008G181100, Phvul.008G181300, Phvul.008G182200, Phvul.008G185400, Phvul.008G198700, Phvul.008G202400, Phvul.008G203800, Phvul.008G212800, Phvul.008G213300,
Phvul.008G222600, Phvul.008G223700, Phvul.008G224000, Phvul.008G233400, Phvul.008G235300, Phvul.008G240700, Phvul.008G247400, Phvul.008G257800, Phvul.008G266900, Phvul.008G267000, Phvul.008G270500, Phvul.008G274300, Phvul.008G286100, Phvul.008G290300, Phvul.008G291800, Phvul.009G000300, Phvul.009G002200, Phvul.009G002400, Phvul.009G003200, Phvul.009G010900, Phvul.009G011000, Phvul.009G013200, Phvul.009G018100, Phvul.009G021300, Phvul.009G023400,
Phvul.009G023500, Phvul.009G028300, Phvul.009G028500, Phvul.009G031600, Phvul.009G037900, Phvul.009G044400, Phvul.009G044800, Phvul.009G045000, Phvul.009G047200, Phvul.009G048700, Phvul.009G050800, Phvul.009G052400, Phvul.009G054700, Phvul.009G055600, Phvul.009G059700, Phvul.009G061300, Phvul.009G064700, Phvul.009G064800, Phvul.009G065000, Phvul.009G071400, Phvul.009G073800, Phvul.009G076100, Phvul.009G077800, Phvul.009G078100, Phvul.009G081100,
Phvul.009G082000, Phvul.009G084700, Phvul.009G085300, Phvul.009G086700, Phvul.009G087700, Phvul.009G092600, Phvul.009G100300, Phvul.009G100900, Phvul.009G101500, Phvul.009G102100, Phvul.009G107700, Phvul.009G112400, Phvul.009G114900, Phvul.009G115100, Phvul.009G115400, Phvul.009G119300, Phvul.009G119400, Phvul.009G122300, Phvul.009G125200, Phvul.009G127300, Phvul.009G128300, Phvul.009G135300, Phvul.009G136900, Phvul.009G144400, Phvul.009G147300,
Phvul.009G151900, Phvul.009G153900, Phvul.009G156200, Phvul.009G157800, Phvul.009G160400, Phvul.009G162100, Phvul.009G163900, Phvul.009G166100, Phvul.009G171100, Phvul.009G175400, Phvul.009G178700, Phvul.009G179600, Phvul.009G183100, Phvul.009G188500, Phvul.009G197300, Phvul.009G201900, Phvul.009G207700, Phvul.009G209300, Phvul.009G219500, Phvul.009G219900, Phvul.009G225600, Phvul.009G225800, Phvul.009G227500, Phvul.009G228600, Phvul.009G232300,
Phvul.009G232400, Phvul.009G233200, Phvul.009G237600, Phvul.009G239300, Phvul.009G241200, Phvul.009G247300, Phvul.009G250400, Phvul.009G251200, Phvul.009G251600, Phvul.009G252000, Phvul.010G000600, Phvul.010G002100, Phvul.010G005600, Phvul.010G006100, Phvul.010G009200, Phvul.010G010900, Phvul.010G012900, Phvul.010G015700, Phvul.010G018600, Phvul.010G018700, Phvul.010G034900, Phvul.010G035000, Phvul.010G037600, Phvul.010G038800, Phvul.010G041800,
Phvul.010G043000, Phvul.010G048300, Phvul.010G052800, Phvul.010G056800, Phvul.010G057100, Phvul.010G067400, Phvul.010G071600, Phvul.010G072000, Phvul.010G072400, Phvul.010G073600, Phvul.010G080100, Phvul.010G090900, Phvul.010G099100, Phvul.010G102300, Phvul.010G105100, Phvul.010G105500, Phvul.010G106000, Phvul.010G108800, Phvul.010G119300, Phvul.010G122400, Phvul.010G128600, Phvul.010G130800, Phvul.010G132000, Phvul.010G135700, Phvul.010G145900,
Phvul.010G148300, Phvul.010G153800, Phvul.010G156500, Phvul.010G156800, Phvul.010G157900, Phvul.010G158400, Phvul.010G158500, Phvul.010G159600, Phvul.011G001900, Phvul.011G002000, Phvul.011G007800, Phvul.011G016300, Phvul.011G018700, Phvul.011G020100, Phvul.011G025200, Phvul.011G025500, Phvul.011G034300, Phvul.011G036500, Phvul.011G036700, Phvul.011G036800, Phvul.011G036900, Phvul.011G046500, Phvul.011G050000, Phvul.011G052500, Phvul.011G053200,
Phvul.011G056700, Phvul.011G061000, Phvul.011G063800, Phvul.011G064500, Phvul.011G073800, Phvul.011G077700, Phvul.011G079700, Phvul.011G085400, Phvul.011G085500, Phvul.011G087500, Phvul.011G087900, Phvul.011G094500, Phvul.011G096800, Phvul.011G100000, Phvul.011G100100, Phvul.011G102700, Phvul.011G102900, Phvul.011G106000, Phvul.011G106900, Phvul.011G111200, Phvul.011G112600, Phvul.011G115600, Phvul.011G115800, Phvul.011G119200, Phvul.011G119400,
Phvul.011G121200, Phvul.011G121800, Phvul.011G127800, Phvul.011G128700, Phvul.011G132300, Phvul.011G134900, Phvul.011G139200, Phvul.011G140800, Phvul.011G145800, Phvul.011G149900, Phvul.011G158300, Phvul.011G159300, Phvul.011G162500, Phvul.011G162600, Phvul.011G165600, Phvul.011G175200, Phvul.011G177000, Phvul.011G182400, Phvul.011G191600, Phvul.011G196300, Phvul.011G197100, Phvul.011G201500, Phvul.011G203500, Phvul.011G205700, Phvul.011G211100,
Phvul.011G212400, Phvul.L001800, Phvul.L005500, Phvul.L008800, Phvul.L009800
